# Hippo signaling pathway - multiple species - Ciona intestinalis (yellow sea squirt)
KEGG pathway cin04392
Organism: Ciona intestinalis (yellow sea squirt) (Eukaryotes > Animals > other Chordates > Tunicates)
Genes are placed on KEGG's reference pathway by orthology. The organism may not use every step.
Class: Environmental Information Processing > Signal transduction

Interactions and regulation (reference wiring, genes placed by orthology):
* 100179785 [FAT4] indirectly activates the complex of 100179096 [NF2] + 100185320 [FRMD6].
* 100187357 [RASSF2_4] inhibits 101242287 [STK3].
* 101242287 [STK3] activates 100180080 [LATS1_2] and 113474015 [MOB1] by phosphorylation.
* 100180080 [LATS1_2] inhibits 100177565 [YAP1] by phosphorylation.
* 100177565 [YAP1] binds scalloped/tef1.
* 100179785 [FAT4] indirectly activates 100179096 [NF2].
* 100180080 [LATS1_2] inhibits 100177565 [YAP1].
* 100178153 [PAK1] indirectly activates scalloped/tef1.

Genes:
* 100178153: serine/threonine-protein kinase PAK 1 [K04409; EC 2.7.11.1]
* 101242287: serine/threonine kinase 3 [K04412]
* 113474015: MOB kinase activator 1 [K06685]
* 100180080: serine/threonine-protein kinase Warts isoform X1 [K08791; EC 2.7.11.1]
* scalloped/tef1 (778747): transcriptional enhancer factor [K09448]
* 100187357: Ras association domain-containing protein 2/4 [K09851]
* 100179785: protocadherin Fat 4 [K16669]
* 100179096: merlin-like [K16684]
* 100187526: scaffold protein salvador [K16686]
* 100177565: transcriptional coactivator YAP1 [K16687]
* 100185320: FERM domain-containing protein 6 [K16822]
